Cystobacter fuscus Cbf 10

Carbohydrate-active enzymes of this genome, by CAZy family (locus or protein name [GenBank protein]).
Taxonomy ID: 43
Lineage: cellular organisms; Bacteria; Pseudomonadati; Myxococcota; Myxococcia; Myxococcales; Cystobacterineae; Archangiaceae; Cystobacter
Glycoside Hydrolases (GH) in 189 proteins; GlycosylTransferases (GT) in 83 proteins; Polysaccharide Lyases (PL) in 20 proteins; Carbohydrate Esterases (CE) in 12 proteins; Auxiliary Activitys (AA) in 3 proteins; Carbohydrate-Binding Modules (CBM) in 139 proteins

GH1
  F0U63_06480 [WNG14346.1]
  F0U63_24520 [WNG17485.1]
  F0U63_46790 [WNG21383.1]
  F0U63_37355 [WNG22387.1]
  F0U63_42250 [WNG22461.1]
GH2
  F0U63_09215 [WNG14817.1]
  F0U63_06500 [WNG14350.1]
  F0U63_29365 [WNG18334.1]
  F0U63_16200 [WNG16031.1]
GH2+CBM42
  F0U63_33810 [WNG19104.1]
GH2+CBM42+CBM42
  F0U63_42350 [WNG20601.1]
  F0U63_23420 [WNG17287.1]
GH3
  F0U63_11735 [WNG15246.1]
  F0U63_01150 [WNG13422.1]
  F0U63_11630 [WNG15229.1]
  F0U63_01730 [WNG13525.1]
  F0U63_13445 [WNG15538.1]
  F0U63_09660 [WNG14889.1]
  F0U63_45140 (NagZ) [WNG21093.1]
  F0U63_07065 [WNG21863.1]
  F0U63_21990 [WNG17038.1]
GH5
  F0U63_00940 [WNG13385.1]
  F0U63_07850 [WNG21882.1]
  F0U63_41380 [WNG22449.1]
  F0U63_25425 [WNG17644.1]
  F0U63_15520 [WNG15911.1]
  F0U63_23490 [WNG17301.1]
  F0U63_45100 [WNG21087.1]
  F0U63_20220 [WNG16727.1]
GH5+CBM2
  F0U63_15495 [WNG15906.1]
GH6+CBM3
  F0U63_44535 [WNG20989.1]
GH8
  F0U63_44580 [WNG20998.1]
GH9+CBM3+CBM3
  F0U63_37345 [WNG19707.1]
GH10
  F0U63_35795 [WNG19441.1]
GH10+CBM3+CBM22
  F0U63_16180 [WNG16027.1]
GH11
  F0U63_06535 [WNG21855.1]
GH13
  F0U63_09285 [WNG14829.1]
  F0U63_41190 [WNG20394.1]
  F0U63_47475 [WNG21500.1]
  F0U63_15245 [WNG15866.1]
  F0U63_45455 [WNG22516.1]
  F0U63_45425 [WNG21143.1]
  F0U63_10900 (TreY) [WNG21931.1]
  F0U63_23620 [WNG17324.1]
  F0U63_23615 (TreS) [WNG17323.1]
  F0U63_42105 [WNG20559.1]
GH13+CBM20
  F0U63_15395 [WNG22009.1]
GH15
  F0U63_00435 [WNG13296.1]
  F0U63_04660 (fragment) [WNG14036.1]
  F0U63_21420 [WNG16939.1]
  F0U63_47370 [WNG21485.1]
GH16
  F0U63_46615 [WNG21352.1]
  F0U63_24710 [WNG17515.1]
GH16+CBM11
  F0U63_45305 [WNG21123.1]
GH16+CBM4
  F0U63_11710 [WNG15242.1]
  F0U63_15230 [WNG15863.1]
GH16+CBM61
  F0U63_26670 [WNG17862.1]
GH18
  F0U63_32260 [WNG22293.1]
  F0U63_17990 (fragment) [WNG16337.1]
GH18+CBM5
  F0U63_41980 [WNG20536.1]
GH18+CBM61
  F0U63_44390 [WNG22496.1]
GH19
  F0U63_12155 [WNG15313.1]
  F0U63_24985 [WNG17563.1]
  F0U63_25455 [WNG17650.1]
  F0U63_44235 [WNG20935.1]
GH20
  F0U63_05225 [WNG14129.1]
GH23
  F0U63_11470 [WNG15205.1]
  F0U63_04320 [WNG13978.1]
  F0U63_29660 [WNG18387.1]
  F0U63_19825 [WNG16658.1]
  F0U63_32270 [WNG18844.1]
  F0U63_31070 [WNG18633.1]
  F0U63_42930 [WNG22473.1]
  F0U63_20570 [WNG16790.1]
  F0U63_19645 [WNG16626.1]
GH23+CBM50+CBM50+CBM50
  F0U63_39040 [WNG20015.1]
GH26
  F0U63_44380 [WNG22495.1]
  F0U63_25775 [WNG17706.1]
  F0U63_36490 [WNG19556.1]
GH30
  F0U63_33025 [WNG22309.1]
GH30+CBM13
  F0U63_39680 [WNG20134.1]
GH30+CBM61
  F0U63_44385 [WNG20961.1]
GH31
  F0U63_10770 [WNG15082.1]
GH31+CBM35+CBM35
  F0U63_16690 [WNG16114.1]
GH35+CBM51
  F0U63_09635 [WNG14885.1]
GH37
  F0U63_46080 [WNG21258.1]
  F0U63_23785 [WNG17355.1]
GH43
  F0U63_06540 [WNG14356.1]
  F0U63_21665 [WNG16980.1]
  F0U63_44915 [WNG22502.1]
  F0U63_15400 [WNG15890.1]
  F0U63_28465 [WNG18177.1]
  F0U63_15110 [WNG21999.1]
  F0U63_15605 [WNG15927.1]
GH43+CBM13+CBM13
  F0U63_25270 [WNG17615.1]
GH43+CBM32
  F0U63_40210 [WNG20234.1]
GH43+CBM35+CBM35
  F0U63_44880 [WNG21052.1]
GH43+CBM42
  F0U63_25345 [WNG17630.1]
  F0U63_25350 [WNG17631.1]
  F0U63_25275 [WNG17616.1]
GH43+CBM6
  F0U63_27975 [WNG18090.1]
GH43+CBM91
  F0U63_34195 [WNG19171.1]
  F0U63_34190 [WNG19170.1]
GH43+CBMnc
  F0U63_11060 [WNG15135.1]
GH44
  F0U63_00640 [WNG13331.1]
  F0U63_08865 [WNG21896.1]
  F0U63_15300 [WNG22005.1]
GH46
  F0U63_45090 [WNG21085.1]
GH48+CBM2
  F0U63_37350 [WNG19708.1]
GH57
  F0U63_31935 [WNG18785.1]
GH62
  F0U63_33030 [WNG22310.1]
GH65
  F0U63_40260 [WNG20239.1]
GH74+CBM3
  F0U63_17485 [WNG16246.1]
GH76
  F0U63_46700 [WNG21366.1]
  F0U63_23350 [WNG17274.1]
GH76+CBM35
  F0U63_26675 [WNG17863.1]
GH77
  F0U63_03990 [WNG13923.1]
  F0U63_43550 [WNG20817.1]
GH87
  F0U63_20015 [WNG16691.1]
  F0U63_28125 [WNG18116.1]
GH88
  F0U63_12645 [WNG15396.1]
GH92
  F0U63_01850 [WNG13548.1]
  F0U63_28380 [WNG18161.1]
  F0U63_42080 [WNG20555.1]
  F0U63_15965 [WNG15990.1]
  F0U63_30045 [WNG18455.1]
  F0U63_19370 [WNG16580.1]
GH97
  F0U63_30090 [WNG18462.1]
GH97+CBM13
  F0U63_10970 [WNG15118.1]
GH99+CBM61
  F0U63_21970 [WNG17034.1]
GH114
  F0U63_19680 [WNG16632.1]
GH119+CBM25+CBM20
  F0U63_28970 [WNG18264.1]
GH123
  F0U63_14630 [WNG21994.1]
GH128
  F0U63_35945 [WNG19463.1]
GH128+CBM32
  F0U63_18880 [WNG16494.1]
GH133
  F0U63_17860 [WNG16315.1]
GH140
  F0U63_17425 [WNG22054.1]
GH140+CBMnc+CBMnc
  F0U63_20640 [WNG16804.1]
GH142+CBM35+GH142+CBMnc
  F0U63_25285 [WNG17618.1]
GH142+CBMnc
  F0U63_37295 [WNG19697.1]
GH171
  F0U63_18435 [WNG16414.1]
GH195
  F0U63_02065 [WNG13587.1]
  F0U63_23290 [WNG17263.1]
GHnc
  F0U63_13715 [WNG15585.1]
  F0U63_14550 [WNG15743.1]
  F0U63_35995 [WNG19473.1]
  F0U63_19690 [WNG16634.1]
  F0U63_23990 [WNG17392.1]
  F0U63_25435 [WNG17646.1]
GT1
  F0U63_09970 [WNG14944.1]
  F0U63_01160 [WNG13423.1]
  F0U63_07790 [WNG14572.1]
  F0U63_01355 [WNG13460.1]
  F0U63_12715 [WNG15410.1]
  F0U63_19430 [WNG16590.1]
  F0U63_20275 [WNG16734.1]
  F0U63_21485 (fragment) [WNG16951.1]
  F0U63_22525 [WNG17131.1]
GT2
  F0U63_06900 (fragment) [WNG14418.1]
  F0U63_00660 [WNG13335.1]
  F0U63_11995 [WNG15285.1]
  F0U63_00645 [WNG13332.1]
  F0U63_08400 [WNG14670.1]
  F0U63_26850 [WNG17896.1]
  F0U63_29395 [WNG18339.1]
  F0U63_29625 [WNG18382.1]
  F0U63_32330 [WNG18855.1]
  F0U63_17245 [WNG22049.1]
  F0U63_29610 [WNG18380.1]
  F0U63_39235 [WNG20051.1]
  F0U63_21315 (MdoH) [WNG16918.1]
  F0U63_29620 [WNG18381.1]
  F0U63_35395 [WNG19377.1]
  F0U63_46040 [WNG21250.1]
  F0U63_40810 [WNG20329.1]
  F0U63_22535 [WNG17133.1]
  F0U63_24855 [WNG22176.1]
  F0U63_18970 [WNG16508.1]
  F0U63_33370 [WNG19032.1]
  F0U63_21215 [WNG22114.1]
GT2+GT2
  F0U63_29615 [WNG22250.1]
GT4
  F0U63_14235 [WNG15685.1]
  F0U63_00730 [WNG13348.1]
  F0U63_06490 [WNG14348.1]
  F0U63_14230 [WNG15684.1]
  F0U63_14225 [WNG15683.1]
  F0U63_42470 [WNG22465.1]
  F0U63_35195 [WNG22345.1]
  F0U63_31945 [WNG18787.1]
  F0U63_16535 [WNG16086.1]
  F0U63_27630 [WNG18025.1]
  F0U63_45010 [WNG21069.1]
  F0U63_33385 [WNG19035.1]
  F0U63_27625 [WNG18024.1]
  F0U63_44285 [WNG20942.1]
  F0U63_42385 [WNG20607.1]
  F0U63_17275 [WNG16215.1]
  F0U63_31790 [WNG18759.1]
  F0U63_42970 [WNG20712.1]
  F0U63_45015 [WNG21070.1]
  F0U63_40780 [WNG20323.1]
  F0U63_29600 [WNG18378.1]
  F0U63_40800 [WNG20327.1]
  F0U63_40820 [WNG20331.1]
  F0U63_45050 [WNG21077.1]
  F0U63_16530 [WNG16085.1]
GT4+GT4
  F0U63_35200 [WNG19341.1]
GT5
  F0U63_09125 (GlgA) [WNG14801.1]
GT9
  F0U63_17300 [WNG16219.1]
GT19
  F0U63_17250 (LpxB) [WNG16211.1]
GT20
  F0U63_08450 [WNG14680.1]
  F0U63_15560 [WNG15919.1]
GT21
  F0U63_16825 [WNG16136.1]
GT22
  F0U63_44800 [WNG21037.1]
GT26
  F0U63_00625 [WNG13328.1]
  F0U63_30945 [WNG18608.1]
GT28
  F0U63_07015 [WNG14440.1]
  F0U63_38505 (MurG) [WNG19917.1]
GT30
  F0U63_17270 [WNG16214.1]
GT35
  F0U63_39780 [WNG20153.1]
GT51
  F0U63_12825 (PbpC) [WNG15431.1]
  F0U63_18615 (MtgA) [WNG22070.1]
  F0U63_40625 [WNG20292.1]
  F0U63_34700 [WNG22339.1]
  F0U63_37135 [WNG19669.1]
GT89
  F0U63_46000 [WNG21242.1]
GT119
  F0U63_14680 (RodA) [WNG15767.1]
  F0U63_38510 (FtsW) [WNG19918.1]
GT121
  F0U63_31795 [WNG18760.1]
GTnc
  F0U63_11940 [WNG15280.1]
  F0U63_40830 [WNG20333.1]
  F0U63_35410 [WNG19380.1]
PL1
  F0U63_44540 [WNG20990.1]
  F0U63_42460 [WNG22464.1]
PL3
  F0U63_09650 [WNG14888.1]
PL9
  F0U63_40225 [WNG20236.1]
PL10
  F0U63_22110 [WNG22128.1]
  F0U63_33260 (PelA) [WNG19012.1]
PL11
  F0U63_26040 [WNG17752.1]
  F0U63_44910 [WNG22501.1]
PL11+CBM35
  F0U63_23365 [WNG17277.1]
PL12
  F0U63_14980 [WNG21998.1]
PL20
  F0U63_22485 [WNG17124.1]
PLnc
  F0U63_08175 [WNG14633.1]
  F0U63_37385 [WNG19714.1]
  F0U63_43345 [WNG20780.1]
  F0U63_25470 [WNG22183.1]
  F0U63_46275 [WNG21293.1]
  F0U63_31475 [WNG18698.1]
CE1
  F0U63_41360 [WNG20422.1]
CE2
  F0U63_00600 [WNG13324.1]
  F0U63_10695 [WNG15071.1]
  F0U63_34405 [WNG19206.1]
  F0U63_22355 [WNG17101.1]
CE3+CBM13
  F0U63_22360 [WNG17102.1]
CE4
  F0U63_11625 [WNG21952.1]
  F0U63_37165 [WNG19674.1]
CE9
  F0U63_05195 (NagA) [WNG14123.1]
CE11
  F0U63_33320 [WNG19022.1]
CEnc+CBM8+CBM8
  F0U63_26075 [WNG22193.1]
CEnc+CBMnc+CBM42
  F0U63_33675 [WNG19083.1]
AA10
  F0U63_17455 [WNG16240.1]
  F0U63_06340 [WNG21852.1]
AA10+CBM2
  F0U63_37340 [WNG19706.1]
CBM2
  F0U63_14745 [WNG15779.1]
CBM2+GH18
  F0U63_05240 (fragment) [WNG21830.1]
CBM3+GHnc
  F0U63_45575 [WNG21169.1]
CBM4+GH6
  F0U63_42330 [WNG20597.1]
CBM4+GH9+CBM2
  F0U63_42495 [WNG22466.1]
CBM5
  F0U63_05250 [WNG14132.1]
CBM6
  F0U63_30550 [WNG18541.1]
  F0U63_39685 [WNG20135.1]
CBM11+GH135
  F0U63_44590 [WNG21000.1]
CBM12+CBM12+CBM5+GH18
  F0U63_19420 [WNG16588.1]
CBM12+GH18
  F0U63_14150 [WNG15668.1]
  F0U63_05230 [WNG14130.1]
  F0U63_05245 [WNG14131.1]
  F0U63_18005 [WNG16340.1]
CBM12+GH19
  F0U63_12040 [WNG15291.1]
  F0U63_06795 [WNG14398.1]
CBM13
  F0U63_10125 [WNG14970.1]
  F0U63_06205 (fragment) [WNG14295.1]
  F0U63_10115 [WNG14968.1]
  F0U63_43785 [WNG20859.1]
  F0U63_36845 [WNG19622.1]
  F0U63_40040 [WNG20203.1]
  F0U63_41015 [WNG20363.1]
  F0U63_44395 [WNG20962.1]
  F0U63_27015 [WNG17926.1]
  F0U63_25485 [WNG17655.1]
  F0U63_25370 [WNG22181.1]
  F0U63_26395 [WNG17813.1]
  F0U63_19315 [WNG16571.1]
CBM13+GH18
  F0U63_25430 [WNG17645.1]
CBM13+GH19
  F0U63_44365 [WNG20958.1]
CBM13+PL1
  F0U63_37730 [WNG19775.1]
CBM22+GH62
  F0U63_27155 [WNG22207.1]
CBM25+CBM25+GH13
  F0U63_27260 [WNG17961.1]
CBM32
  F0U63_06210 [WNG14296.1]
  F0U63_10950 [WNG15116.1]
  F0U63_08190 [WNG14636.1]
  F0U63_13360 [WNG15527.1]
  F0U63_06300 [WNG14312.1]
  F0U63_16670 [WNG16110.1]
  F0U63_16590 [WNG16096.1]
  F0U63_36605 [WNG19576.1]
CBM32+CBM32+CBM32+GH81
  F0U63_25420 [WNG17643.1]
CBM32+CBM32+GH3+CBM32
  F0U63_11715 [WNG15243.1]
CBM32+CBM32+GH87
  F0U63_46695 [WNG21365.1]
CBM32+CBM35+GH87
  F0U63_28115 [WNG18114.1]
CBM32+CBM6+GH195
  F0U63_13380 [WNG15530.1]
CBM32+GH55
  F0U63_45190 [WNG21103.1]
CBM32+GH92
  F0U63_29010 [WNG18272.1]
CBM32+PL6
  F0U63_22415 [WNG17113.1]
CBM32+PL7
  F0U63_43165 [WNG20747.1]
CBM35+CBM35+CBM35+GH31
  F0U63_26305 [WNG17798.1]
CBM35+CBM35+GH87
  F0U63_43430 [WNG20797.1]
CBM35+GH65+CBM35
  F0U63_08300 [WNG14653.1]
CBM42
  F0U63_02425 (fragment) [WNG13651.1]
CBM42+GH76
  F0U63_45895 [WNG21223.1]
CBM48+GH13
  F0U63_09250 (GlgX) [WNG14823.1]
  F0U63_01010 [WNG13397.1]
  F0U63_04040 (TreZ) [WNG13932.1]
  F0U63_10905 (GlgX) [WNG15108.1]
  F0U63_45420 (PulA) [WNG21142.1]
  F0U63_23605 (GlgB) [WNG17321.1]
CBM50
  F0U63_04030 [WNG13930.1]
  F0U63_06645 [WNG14374.1]
  F0U63_28825 [WNG22236.1]
  F0U63_24135 [WNG22164.1]
  F0U63_24275 [WNG17440.1]
  F0U63_31910 [WNG18781.1]
  F0U63_16580 [WNG16094.1]
  F0U63_18550 [WNG16436.1]
  F0U63_20270 [WNG16733.1]
CBM50+CBM50
  F0U63_00115 [WNG13243.1]
CBM50+CBM50+CBM50+GH19
  F0U63_47715 [WNG21544.1]
CBM50+CBM50+GH46
  F0U63_42340 [WNG20599.1]
CBM50+GH23
  F0U63_24185 [WNG17422.1]
CBM50+GHnc
  F0U63_47630 [WNG21530.1]
CBM56
  F0U63_07945 [WNG14597.1]
  F0U63_11155 [WNG15151.1]
CBM56+GH55
  F0U63_23315 [WNG17267.1]
CBM57
  F0U63_42440 [WNG20618.1]
  F0U63_29475 [WNG18354.1]
CBM63
  F0U63_13235 [WNG15502.1]
  F0U63_31780 [WNG18758.1]
CBM92
  F0U63_43170 [WNG20748.1]
CBM92+GH16
  F0U63_34465 [WNG19216.1]
CBM92+GH55
  F0U63_32350 [WNG18858.1]
CBMnc
  F0U63_15220 [WNG15861.1]